# Phenylalanine metabolism - Thermobacillus composti
KEGG pathway tco00360
Organism: Thermobacillus composti (Prokaryotes > Bacteria > Bacilli > Thermobacillus)
Projected from a reference pathway through KEGG orthologs, so not all of it need apply to this organism.
Class: Metabolism > Amino acid metabolism

Reactions:
4-Hydroxy-2-oxopentanoate => Acetaldehyde. Acetaldehyde + Pyruvate <=> 4-Hydroxy-2-oxopentanoate (R00750, EC 4.1.3.39). Catalysed by 4-hydroxy 2-oxovalerate aldolase: Theco_1039.
(3S)-3-Hydroxyadipyl-CoA => 3-Oxoadipyl-CoA. (3S)-3-Hydroxyadipyl-CoA + NAD+ <=> 3-Oxoadipyl-CoA + NADH + H+ (R06941, EC 1.1.1.157). Catalysed by 3-hydroxybutyryl-CoA dehydrogenase: Theco_1807.
Phenylpyruvate <=> L-Phenylalanine. L-Phenylalanine + 2-Oxoglutarate <=> Phenylpyruvate + L-Glutamate (R00694, EC 2.6.1.9). Catalysed by histidinol-phosphate aminotransferase: Theco_1839.
L-Phenylalanine => 2-Phenylacetamide. L-Phenylalanine + Oxygen <=> 2-Phenylacetamide + CO2 (R00698, EC 1.11.1.21). Catalysed by catalase-peroxidase: Theco_1050.
